Pathway: D-Amino acid metabolism - Streptomyces cyaneofuscatus
KEGG pathway scye00470
Organism: Streptomyces cyaneofuscatus (Prokaryotes > Bacteria > Actinomycetota > Streptomyces)
Projected from a reference pathway through KEGG orthologs, so not all of it need apply to this organism.
Class: Metabolism > Metabolism of other amino acids

Reactions:
cis-4-Hydroxy-D-proline => 1-Pyrroline-4-hydroxy-2-carboxylate. cis-4-Hydroxy-D-proline + Acceptor <=> 1-Pyrroline-4-hydroxy-2-carboxylate + Reduced acceptor (R11428, EC 1.5.99.-). Catalysed by D-hydroxyproline dehydrogenase subunit beta: R2B67_06690; D-hydroxyproline dehydrogenase subunit alpha: R2B67_06680.
1-Pyrroline-4-hydroxy-2-carboxylate => 2,5-Dioxopentanoate. 1-Pyrroline-4-hydroxy-2-carboxylate + H2O <=> 2,5-Dioxopentanoate + Ammonia (R02280, EC 3.5.4.22). Catalysed by 1-pyrroline-4-hydroxy-2-carboxylate deaminase: R2B67_06675.
cis-4-Hydroxy-D-proline => 1-Pyrroline-4-hydroxy-2-carboxylate. cis-4-Hydroxy-D-proline + Oxygen <=> 1-Pyrroline-4-hydroxy-2-carboxylate + Hydrogen peroxide (R04221, EC 1.4.3.3). Catalysed by D-amino-acid oxidase: R2B67_03435.
D-Arginine => D-Ornithine. D-Arginine + H2O <=> D-Ornithine + Urea (R02458, EC 3.5.3.10). Catalysed by guanidinobutyrase / D-arginase: speB (R2B67_24260).
D-Ornithine => 5-Amino-2-oxopentanoic acid. D-Ornithine + H2O + Oxygen <=> 5-Amino-2-oxopentanoic acid + Ammonia + Hydrogen peroxide (R02457, EC 1.4.3.3). Catalysed by D-amino-acid oxidase: R2B67_03435.
D-Arginine => 5-Guanidino-2-oxopentanoate. D-Arginine + H2O + Oxygen <=> 5-Guanidino-2-oxopentanoate + Ammonia + Hydrogen peroxide (R02923, EC 1.4.3.3). Catalysed by D-amino-acid oxidase: R2B67_03435.
L-Alanine <=> D-Alanine (R00401, EC 5.1.1.1). Catalysed by alanine racemase: alr (R2B67_13165).
D-Alanine => D-Alanyl-D-alanine. ATP + 2 D-Alanine <=> ADP + Orthophosphate + D-Alanyl-D-alanine (R01150, EC 6.3.2.4). Catalysed by D-alanine-D-alanine ligase: R2B67_08360.
D-Glutamine => D-Glutamate. D-Glutamine + H2O <=> D-Glutamate + Ammonia (R01579, EC 3.5.1.2). Catalysed by glutaminase: R2B67_02145, R2B67_25810, glsA (R2B67_35010); phosphoribosylformylglycinamidine synthase subunit PurQ / glutaminase: purQ (R2B67_16820).
D-Glutamate => UDP-N-acetylmuramoyl-L-alanyl-D-glutamate. ATP + UDP-N-acetylmuramoyl-L-alanine + D-Glutamate <=> ADP + Orthophosphate + UDP-N-acetylmuramoyl-L-alanyl-D-glutamate (R02783, EC 6.3.2.9). Catalysed by UDP-N-acetylmuramoylalanine--D-glutamate ligase: murD (R2B67_28100).
N-Acetyl-D-glutamate <=> N-Acetyl-L-glutamate (R13097, EC 5.1.1.25). Catalysed by L-Ala-D/L-Glu epimerase / N-acetyl-D-glutamate racemase: R2B67_32660.
L-Glutamate <=> D-Glutamate (R00260, EC 5.1.1.3). Catalysed by glutamate racemase: R2B67_33790.
D-Cysteine => Pyruvate. D-Cysteine + H2O <=> Hydrogen sulfide + Ammonia + Pyruvate (R01874, EC 4.4.1.15). Catalysed by D-cysteine desulfhydrase: R2B67_07920.
L-Proline <=> D-Proline (R01255, EC 5.1.1.4). Catalysed by proline racemase: R2B67_06670.
D-Proline => 1-Pyrroline-2-carboxylate. D-Proline + Oxygen <=> 1-Pyrroline-2-carboxylate + Hydrogen peroxide (R02894, EC 1.4.3.3). Catalysed by D-amino-acid oxidase: R2B67_03435.
LL-2,6-Diaminoheptanedioate <=> meso-2,6-Diaminoheptanedioate (R02735, EC 5.1.1.7). Catalysed by diaminopimelate epimerase: dapF (R2B67_07415).
meso-2,6-Diaminoheptanedioate => L-Lysine. meso-2,6-Diaminoheptanedioate <=> L-Lysine + CO2 (R00451, EC 4.1.1.20). Catalysed by diaminopimelate decarboxylase: R2B67_02630, lysA (R2B67_09850), lysA (R2B67_32765).
